EMBL GEMs Arcticibacter svalbardensis MN12 7: Xylan Metabolism
Organism: Arcticibacter svalbardensis MN12 7
6 reactions and 4 genes.
The model file names no subsystems; reactions are grouped by the subsystem or pathway that their identifiers have in BiGG, VMH, KEGG or MetaCyc, so a group may be only a fragment of its pathway.

reaction | equation | compartment | EC | gene rule | PMID
Alpha-glucuronidase, de-branching xylan | H2O + Xylan (4 backbone units, 1 glcur side chain) ⇌ D-Glucuronate + Xylotetraose | cytosol | - | - | -
Exo-xylosidase | 3 H2O + Xylotetraose ⇌ 4 D-Xylose | cytosol | - | WP_016195182.1 or WP_016195452.1 | -
Exo-xylosidase | 2 H2O + Xylotriose ⇌ 3 D-Xylose | cytosol | - | WP_016195182.1 or WP_016195452.1 | -
Exo-xylosidase | H2O + Xylobiose ⇌ 2 D-Xylose | cytosol | - | WP_016195182.1 or WP_016195452.1 | -
Xylanase (endo-acting) (extracellular) | H2O + Xylan (12 backbone units, 3 glcur side chain) → Xylan (4 backbone units, 1 glcur side chain) + Xylan (8 backbone units, 2 glcur side chain) | extracellular space | - | WP_016194438.1 or WP_016196645.1 | -
Xylanase (endo-acting) (extracellular) | H2O + Xylan (8 backbone units, 2 glcur side chain) → 2 Xylan (4 backbone units, 1 glcur side chain) | extracellular space | - | WP_016194438.1 or WP_016196645.1 | -

Genes: WP_016194438.1, WP_016196645.1, WP_016195182.1, WP_016195452.1